Organism: Capsicum annuum
Source: MapMan bin assignment (PLAZA 5.0)

Genes assigned to this bin (1):
- CAN.G272.2

MapMan bin: Protein biosynthesis > translation initiation > mRNA loading > mRNA unwinding factor (eIF4B)
Identifier: 17.4.2.2
Parent bin: Protein biosynthesis > translation initiation > mRNA loading
